Regulon: MDP0000366291 targets
Species: Malus domestica
Database: PlantRegMap
Method: promoter scan with the factor's binding motif, no further support

Genes with the motif in their promoter (573):
MDP0000006479, MDP0000042587, MDP0000086327, MDP0000118748, MDP0000119944, MDP0000121177, MDP0000121193, MDP0000122060, MDP0000122432, MDP0000122949, MDP0000123650, MDP0000123885, MDP0000123923, MDP0000124065, MDP0000124344, MDP0000124742, MDP0000125747, MDP0000126011, MDP0000126398, MDP0000128058, MDP0000129494, MDP0000129916, MDP0000130753, MDP0000131144, MDP0000131496,
MDP0000131674, MDP0000132294, MDP0000132621, MDP0000133276, MDP0000133334, MDP0000134143, MDP0000134280, MDP0000136061, MDP0000136181, MDP0000136254, MDP0000136302, MDP0000136594, MDP0000136634, MDP0000137785, MDP0000138692, MDP0000138764, MDP0000139404, MDP0000139453, MDP0000139808, MDP0000140398, MDP0000140864, MDP0000141642, MDP0000141888, MDP0000142126, MDP0000142356,
MDP0000143937, MDP0000143982, MDP0000144077, MDP0000144281, MDP0000144730, MDP0000144896, MDP0000145719, MDP0000145919, MDP0000146618, MDP0000147194, MDP0000147795, MDP0000149237, MDP0000149454, MDP0000149653, MDP0000150446, MDP0000150502, MDP0000150777, MDP0000151311, MDP0000151981, MDP0000153786, MDP0000154760, MDP0000155593, MDP0000155929, MDP0000156139, MDP0000157148,
MDP0000158057, MDP0000158224, MDP0000158920, MDP0000159156, MDP0000160967, MDP0000161850, MDP0000162016, MDP0000162805, MDP0000163089, MDP0000163380, MDP0000163486, MDP0000163709, MDP0000164243, MDP0000164670, MDP0000164743, MDP0000166016, MDP0000166168, MDP0000166788, MDP0000167348, MDP0000167414, MDP0000167449, MDP0000169246, MDP0000170488, MDP0000170568, MDP0000170706,
MDP0000172394, MDP0000173346, MDP0000173620, MDP0000173822, MDP0000174928, MDP0000175027, MDP0000175950, MDP0000176602, MDP0000176796, MDP0000176907, MDP0000177163, MDP0000177235, MDP0000177485, MDP0000177556, MDP0000177851, MDP0000177896, MDP0000178035, MDP0000178481, MDP0000178729, MDP0000178821, MDP0000179995, MDP0000180179, MDP0000181044, MDP0000181185, MDP0000181559,
MDP0000181844, MDP0000182451, MDP0000182859, MDP0000183008, MDP0000183138, MDP0000183144, MDP0000183588, MDP0000183723, MDP0000184371, MDP0000184761, MDP0000185221, MDP0000186887, MDP0000187518, MDP0000187520, MDP0000187766, MDP0000188906, MDP0000188955, MDP0000189368, MDP0000189868, MDP0000189952, MDP0000190720, MDP0000191575, MDP0000191787, MDP0000192401, MDP0000192583,
MDP0000192637, MDP0000192775, MDP0000193393, MDP0000193643, MDP0000193959, MDP0000194893, MDP0000195702, MDP0000195759, MDP0000196795, MDP0000197340, MDP0000199084, MDP0000199499, MDP0000201464, MDP0000202131, MDP0000203358, MDP0000203668, MDP0000203851, MDP0000206998, MDP0000207375, MDP0000208065, MDP0000208667, MDP0000210030, MDP0000210640, MDP0000211643, MDP0000212045,
MDP0000212175, MDP0000212459, MDP0000212545, MDP0000212622, MDP0000212628, MDP0000212980, MDP0000213165, MDP0000213984, MDP0000214811, MDP0000215147, MDP0000216052, MDP0000216267, MDP0000216512, MDP0000217779, MDP0000217855, MDP0000218116, MDP0000218254, MDP0000218693, MDP0000219975, MDP0000220177, MDP0000220356, MDP0000222130, MDP0000222639, MDP0000223154, MDP0000223243,
MDP0000225010, MDP0000227235, MDP0000227338, MDP0000228529, MDP0000228579, MDP0000229589, MDP0000229871, MDP0000230141, MDP0000230800, MDP0000231654, MDP0000233453, MDP0000234265, MDP0000234678, MDP0000235823, MDP0000236236, MDP0000236390, MDP0000236483, MDP0000237772, MDP0000237864, MDP0000237937, MDP0000238240, MDP0000238580, MDP0000238670, MDP0000239017, MDP0000239321,
MDP0000239846, MDP0000240291, MDP0000240515, MDP0000242491, MDP0000243367, MDP0000243546, MDP0000243676, MDP0000243754, MDP0000244965, MDP0000245102, MDP0000245560, MDP0000246792, MDP0000246808, MDP0000247888, MDP0000249632, MDP0000250426, MDP0000251282, MDP0000252480, MDP0000252619, MDP0000253112, MDP0000253788, MDP0000253984, MDP0000254203, MDP0000254297, MDP0000254603,
MDP0000255330, MDP0000256486, MDP0000256503, MDP0000256621, MDP0000256999, MDP0000257006, MDP0000257091, MDP0000257147, MDP0000258101, MDP0000258428, MDP0000258767, MDP0000258834, MDP0000259742, MDP0000259935, MDP0000261863, MDP0000261901, MDP0000262323, MDP0000262599, MDP0000262789, MDP0000263268, MDP0000265450, MDP0000265505, MDP0000265699, MDP0000265706, MDP0000266454,
MDP0000266622, MDP0000268765, MDP0000269058, MDP0000271088, MDP0000272286, MDP0000272765, MDP0000273007, MDP0000274812, MDP0000274864, MDP0000275743, MDP0000276468, MDP0000277208, MDP0000278748, MDP0000280794, MDP0000280882, MDP0000281141, MDP0000281231, MDP0000281791, MDP0000282203, MDP0000282711, MDP0000283206, MDP0000283606, MDP0000284406, MDP0000286444, MDP0000287088,
MDP0000287142, MDP0000287812, MDP0000288324, MDP0000289064, MDP0000289234, MDP0000290343, MDP0000290560, MDP0000290712, MDP0000291259, MDP0000291731, MDP0000291967, MDP0000292058, MDP0000292477, MDP0000293239, MDP0000294019, MDP0000294142, MDP0000294355, MDP0000294429, MDP0000295090, MDP0000296266, MDP0000297891, MDP0000299332, MDP0000299884, MDP0000300177, MDP0000300609,
MDP0000302321, MDP0000302456, MDP0000303172, MDP0000303433, MDP0000304285, MDP0000304358, MDP0000304423, MDP0000304697, MDP0000305848, MDP0000306385, MDP0000306852, MDP0000309014, MDP0000309476, MDP0000311146, MDP0000312036, MDP0000312610, MDP0000313145, MDP0000313662, MDP0000313842, MDP0000314310, MDP0000315396, MDP0000315980, MDP0000317726, MDP0000318609, MDP0000318763,
MDP0000318769, MDP0000318822, MDP0000319426, MDP0000320198, MDP0000320684, MDP0000320685, MDP0000320859, MDP0000321223, MDP0000321388, MDP0000322257, MDP0000322319, MDP0000326824, MDP0000331509, MDP0000331808, MDP0000333911, MDP0000336275, MDP0000344388, MDP0000346746, MDP0000346782, MDP0000350323, MDP0000350697, MDP0000352814, MDP0000355397, MDP0000357456, MDP0000357914,
MDP0000358034, MDP0000358246, MDP0000358386, MDP0000358482, MDP0000358515, MDP0000358589, MDP0000359033, MDP0000359203, MDP0000359336, MDP0000359467, MDP0000367295, MDP0000371703, MDP0000374900, MDP0000379231, MDP0000381084, MDP0000381669, MDP0000383262, MDP0000388545, MDP0000391248, MDP0000396962, MDP0000399816, MDP0000401099, MDP0000401414, MDP0000404706, MDP0000408810,
MDP0000420453, MDP0000422389, MDP0000422612, MDP0000423544, MDP0000424037, MDP0000424951, MDP0000428397, MDP0000432934, MDP0000435315, MDP0000435665, MDP0000436829, MDP0000440685, MDP0000446051, MDP0000446865, MDP0000447570, MDP0000450042, MDP0000450075, MDP0000453745, MDP0000455628, MDP0000455912, MDP0000456203, MDP0000456985, MDP0000459257, MDP0000460903, MDP0000461555,
MDP0000464513, MDP0000465400, MDP0000467030, MDP0000474625, MDP0000476704, MDP0000478699, MDP0000479455, MDP0000483491, MDP0000487137, MDP0000487987, MDP0000493374, MDP0000493936, MDP0000497086, MDP0000499282, MDP0000499733, MDP0000501503, MDP0000513895, MDP0000514019, MDP0000519860, MDP0000520807, MDP0000525928, MDP0000526808, MDP0000530535, MDP0000539596, MDP0000540253,
MDP0000541757, MDP0000541780, MDP0000545023, MDP0000545894, MDP0000547501, MDP0000550906, MDP0000557602, MDP0000560620, MDP0000566415, MDP0000567362, MDP0000573835, MDP0000574924, MDP0000577019, MDP0000580724, MDP0000585511, MDP0000592803, MDP0000601086, MDP0000606566, MDP0000611440, MDP0000613689, MDP0000616163, MDP0000616790, MDP0000617021, MDP0000617542, MDP0000617859,
MDP0000619261, MDP0000629654, MDP0000631284, MDP0000648548, MDP0000650389, MDP0000651011, MDP0000653870, MDP0000653941, MDP0000656920, MDP0000659089, MDP0000662356, MDP0000664074, MDP0000672487, MDP0000676493, MDP0000676644, MDP0000681963, MDP0000682799, MDP0000685115, MDP0000693146, MDP0000711904, MDP0000718381, MDP0000718454, MDP0000721688, MDP0000722954, MDP0000727481,
MDP0000735768, MDP0000737131, MDP0000738776, MDP0000744407, MDP0000744610, MDP0000744722, MDP0000748068, MDP0000752916, MDP0000763506, MDP0000764585, MDP0000766214, MDP0000768891, MDP0000769868, MDP0000771151, MDP0000773068, MDP0000782897, MDP0000783142, MDP0000787433, MDP0000791532, MDP0000792416, MDP0000795126, MDP0000798978, MDP0000802980, MDP0000804626, MDP0000805422,
MDP0000808664, MDP0000809004, MDP0000809327, MDP0000809488, MDP0000809640, MDP0000812416, MDP0000815541, MDP0000816260, MDP0000823191, MDP0000824836, MDP0000836293, MDP0000837781, MDP0000851476, MDP0000852204, MDP0000857661, MDP0000860613, MDP0000861928, MDP0000862492, MDP0000863054, MDP0000864935, MDP0000866084, MDP0000866438, MDP0000871412, MDP0000872150, MDP0000880799,
MDP0000881928, MDP0000883315, MDP0000886460, MDP0000895948, MDP0000903197, MDP0000903256, MDP0000906648, MDP0000918141, MDP0000919087, MDP0000919323, MDP0000922614, MDP0000923329, MDP0000925561, MDP0000925626, MDP0000930114, MDP0000930551, MDP0000937751, MDP0000942125, MDP0000942644, MDP0000942656, MDP0000949453, MDP0000951223, MDP0000952085
